Organism: Anaeromyxobacter dehalogenans 2CP-1. Proteins placed by automatic annotation (unreviewed entries).

Sub-pathway: agmatine from L-arginine
Step 1 of 1: arginine decarboxylase (EC 4.1.1.19). Genes: speA (A2cp1_2068, B8J8B0)
  L-arginine + H(+) = agmatine + CO2 [RHEA:17641]

Pathway: agmatine biosynthesis (amine and polyamine biosynthesis) in Anaeromyxobacter dehalogenans 2CP-1.
